AGORA2 Streptococcus peroris ATCC 700780: Glycolysis/gluconeogenesis
Organism: Streptococcus peroris ATCC 700780
22 reactions and 28 genes.

reaction | equation | compartment | EC | gene rule | PMID
ALCD2x: alcohol dehydrogenase (ethanol) | Ethanol + NAD+ ⇌ Acetaldehyde + H+ + NADH | cytosol | 1.1.1.1, 1.1.1.71 | (g.3605.peg.1436 or g.3605.peg.1015) or (g.3605.peg.1436 or g.3605.peg.1015) | -
ENO: Enolase | D-Glycerate 2-phosphate ⇌ H2O + Phosphoenolpyruvate | cytosol | 4.2.1.11 | 888746.3.1582_3.peg | -
PYK: Pyruvate Kinase | ADP + H+ + Phosphoenolpyruvate → ATP + Pyruvate | cytosol | 2.7.1.40 | 888746.3.291_36.peg | -
LDH_L: L-Lactate Dehydrogenase | L-lactate + NAD+ ⇌ H+ + NADH + Pyruvate | cytosol | 1.1.1.27 | g.3605.peg.308 or g.3605.peg.308 | -
FRUK: fructose-1-phosphate kinase | ATP + D-Fructose 1-phosphate → ADP + D-Fructose 1,6-bisphosphate + H+ | cytosol | 2.7.1.56 | 888746.3.peg.255 | -
FBA: Fructose-Bisphosphate Aldolase | D-Fructose 1,6-bisphosphate ⇌ Dihydroxyacetone phosphate + Glyceraldehyde 3-phosphate | cytosol | 4.1.2.13 | 888746.3.1277_5.peg | -
TPI: Triose-Phosphate Isomerase | Dihydroxyacetone phosphate ⇌ Glyceraldehyde 3-phosphate | cytosol | 5.3.1.1 | 888746.3.1144_45.peg | -
GAPD: Glyceraldehyde-3-Phosphate Dehydrogenase | Glyceraldehyde 3-phosphate + NAD+ + phosphate ⇌ 3-Phospho-D-glyceroyl phosphate + H+ + NADH | cytosol | 1.2.1.12, 1.2.1.59 | 888746.3.101_11.peg or 888746.3.268_11.peg | -
PGK: Phosphoglycerate Kinase | 3-Phospho-D-glycerate + ATP ⇌ 3-Phospho-D-glyceroyl phosphate + ADP | cytosol | 2.7.2.3 | 888746.3.953_30.peg | -
GALM1r: aldose 1-epimerase (glucose), reversible | beta D-glucose ⇌ D-glucose | cytosol | 5.1.3.3 | g.3605.peg.1100 | -
HEX1: Hexokinase (D-Glucose:ATP) | ATP + D-glucose → ADP + D-Glucose 6-phosphate + H+ | cytosol | 2.7.1.1, 2.7.1.2 | 888746.3.peg.1196 | -
G6PI: alpha-D-Glucose 6-phosphate ketol-isomerase | D-Glucose 6-phosphate ⇌ beta-D-glucose 6-phosphate | cytosol | 5.3.1.9 | g.3605.peg.1011 | -
G6PI3: beta-D-Glucose 6-phosphate ketol-isomerase | beta-D-glucose 6-phosphate ⇌ D-Fructose 6-phosphate | cytosol | 5.3.1.9 | g.3605.peg.1011 | -
PFK: Phosphofructokinase | ATP + D-Fructose 6-phosphate → ADP + D-Fructose 1,6-bisphosphate + H+ | cytosol | 2.7.1.11 | 888746.3.292_22.peg | -
PGI: Glucose-6-Phosphate Isomerase | D-Glucose 6-phosphate ⇌ D-Fructose 6-phosphate | cytosol | 5.3.1.9 | 888746.3.900_27.peg | -
PGMT: Phosphoglucomutase | D-Glucose 1-phosphate ⇌ D-Glucose 6-phosphate | cytosol | 5.4.2.2, 5.4.2.5, 5.4.2.8 | g.3605.peg.558 | -
GLGC: glucose-1-phosphate adenylyltransferase | ATP + D-Glucose 1-phosphate + H+ → ADP alpha-D-glucoside(2-) + Diphosphate | cytosol | 2.7.7.27 | g.3605.peg.386 and g.3605.peg.730 | -
HEXb: ATPD-glucose 6-phosphotransferase | ATP + beta D-glucose → ADP + beta-D-glucose 6-phosphate + H+ | cytosol | 2.7.1.1 | g.3605.peg.746 | -
PDHbr: pyruvate dehydrogenase (dihydrolipoamide) reversible | S-Acetyldihydrolipoamide + CoA ⇌ Acetyl-CoA + dihydrolipoamide | cytosol | 2.3.1.12 | g.3605.peg.415 | -
PDHc: pyruvate dehydrogenase (dihydrolipoamide dehydrogenase) | dihydrolipoamide + NAD+ → H+ + lipoamide + NADH | cytosol | 1.8.1.4 | g.3605.peg.339 or g.3605.peg.646 | -
PFK_2: Phosphofructokinase | ATP + D-Tagatose 6-phosphate → ADP + H+ + D-Tagatose 1,6-biphosphate | cytosol | 2.7.1.11 | ((g.3605.peg.804 or g.3605.peg.688) and g.3605.peg.804) or g.3605.peg.275 or g.3605.peg.1172 | -
PGM: Phosphoglycerate Mutase | D-Glycerate 2-phosphate ⇌ 3-Phospho-D-glycerate | cytosol | 5.4.2.1, 5.4.2.11, 5.4.2.12 | 888746.3.834_33.peg | -